Cell cycle organisation > cell cycle control > cyclin-dependent regulation > cyclin-dependent protein kinase inhibitor activities > inhibitor (SIM)
Brassica napus, MapMan bin assignment (PLAZA 5.0)

Identifier: 13.1.1.3.2
Parent bin: Cell cycle organisation > cell cycle control > cyclin-dependent regulation > cyclin-dependent protein kinase inhibitor activities

Genes assigned to this bin (69):
C02p00390, C09p74150, A08p35300, A09p17240, C08p03480, A03p36610, A03p66680, C08p03530, A05p19650, C09p74310, C07p36820, C04p66070, C06p06520, A03p26230, C08p03110, C05p06300, A04p28780, A08p35360, A07p19320, A01p41700, C04p10340, A03p41960, C05p43150, C02p27930, C03p00950,
A05p38650, A03p00680, C04p47260, A05p27810, C03p51360, C04p23190, C05p09080, A09p03450, A02p16720, A06p05240, A05p08350, A10p33400, A10p06030, C03p24390, A03p00720, C03p31310, A02p16700, A01p33890, C05p57520, A03p66690, C05p05520, A10p33240, A04p21920, A07p18870, C05p32690,
C06p44580, A08p35620, C02p27970, A06p07510, C09p21300, C09p03670, A02p16670, A07p18880, A07p37010, A06p02550, C04p58060, A04p13490, A03p20750, C03p44240, C02p27980, C01p43270, C07p42390, C03p89850, C04p22150
